# Galactose metabolism - Photobacterium profundum
KEGG pathway ppr00052
Organism: Photobacterium profundum (Prokaryotes > Bacteria > other Gammaproteobacteria > Photobacterium)
Derived from the reference map by orthology, which does not show that the pathway is active here.
Class: Metabolism > Carbohydrate metabolism

Galactose degradation, Leloir pathway, galactose => alpha-D-glucose-1P (module M00632, complete in this genome)
(1) D-Galactose <=> alpha-D-Galactose (R10619, EC 5.1.3.3). Catalysed by aldose 1-epimerase: GALM (PBPRA0459), GALM (PBPRA2079).
(2) alpha-D-Galactose => alpha-D-Galactose 1-phosphate. ATP + alpha-D-Galactose <=> ADP + alpha-D-Galactose 1-phosphate (R01092, EC 2.7.1.6). Catalysed by galactokinase: GALK (PBPRA2080).
(3) alpha-D-Galactose 1-phosphate + UDP-glucose <=> UDP-alpha-D-galactose + D-Glucose 1-phosphate. UDP-glucose + alpha-D-Galactose 1-phosphate <=> D-Glucose 1-phosphate + UDP-alpha-D-galactose (R00955, EC 2.7.7.12). Catalysed by UDPglucose--hexose-1-phosphate uridylyltransferase: ECS0786 (PBPRA2081).
(4) UDP-alpha-D-galactose <=> UDP-glucose. UDP-glucose <=> UDP-alpha-D-galactose (R00291, EC 5.1.3.2). Catalysed by UDP-glucose 4-epimerase: GALE (PBPRA2082), GALE (PBPRB0983).

Further reactions
- D-Tagatose 6-phosphate <=> D-Tagatose 1,6-bisphosphate. D-Tagatose 6-phosphate + ATP <=> D-Tagatose 1,6-bisphosphate + ADP (R03236, EC 2.7.1.11). Catalysed by 6-phosphofructokinase 1: PFKA (PBPRA0234).
- D-Tagatose 1,6-bisphosphate <=> Glycerone phosphate + D-Glyceraldehyde 3-phosphate (R01069, EC 4.1.2.40). Catalysed by tagatose 1,6-diphosphate aldolase GatY/KbaY: CPE2626 (PBPRB0157), CPE2626 (PBPRB1043); D-tagatose-1,6-bisphosphate aldolase subunit GatZ/KbaZ: SCO5848 (PBPRB0141), C2620 (PBPRB1037).
- D-Tagatose 6-phosphate <=> D-Tagatose 1,6-bisphosphate. CTP + D-Tagatose 6-phosphate <=> CDP + D-Tagatose 1,6-bisphosphate (R03237, EC 2.7.1.11). Catalysed by 6-phosphofructokinase 1: PFKA.
- D-Tagatose 6-phosphate <=> D-Tagatose 1,6-bisphosphate. UTP + D-Tagatose 6-phosphate <=> UDP + D-Tagatose 1,6-bisphosphate (R03238, EC 2.7.1.11). Catalysed by 6-phosphofructokinase 1: PFKA.
- D-Tagatose 6-phosphate <=> D-Tagatose 1,6-bisphosphate. ITP + D-Tagatose 6-phosphate <=> IDP + D-Tagatose 1,6-bisphosphate (R03239, EC 2.7.1.11). Catalysed by 6-phosphofructokinase 1: PFKA.
- Lactose => alpha-D-Glucose + D-Galactose. Lactose + H2O <=> alpha-D-Glucose + D-Galactose (R01678, EC 3.2.1.23). Catalysed by beta-galactosidase: ECS0397 (PBPRB0034); evolved beta-galactosidase subunit alpha: S3323 (PBPRA2084); evolved beta-galactosidase subunit beta: EBGC (PBPRA2085).
- Galactan => D-Galactose. Galactan + H2O <=> D-Galactose + Galactan (R01105, EC 3.2.1.23). Catalysed by beta-galactosidase: ECS0397.
- alpha-D-Galactosyl-(1->3)-1D-myo-inositol <=> D-Galactose + myo-Inositol. alpha-D-Galactosyl-(1->3)-1D-myo-inositol + H2O <=> myo-Inositol + D-Galactose (R01194, EC 3.2.1.22). Catalysed by alpha-galactosidase: Z5721 (PBPRB0018), ATU4665 (PBPRB0258).
- Raffinose => Sucrose. Raffinose + H2O <=> D-Galactose + Sucrose (R01103, EC 3.2.1.22). Catalysed by alpha-galactosidase: Z5721, ATU4665.
- Sucrose => D-Glucose + D-Fructose. Sucrose + H2O <=> D-Fructose + D-Glucose (R00801, EC 3.2.1.10, 3.2.1.20). Catalysed by oligo-1,6-glucosidase: DEXA (PBPRB0410); alpha-glucosidase: T2462 (PBPRA1726), PBPRB0321.
- Melibiose => D-Galactose + D-Glucose. Melibiose + H2O <=> D-Galactose + D-Glucose (R01101, EC 3.2.1.22). Catalysed by alpha-galactosidase: Z5721, ATU4665.
- Stachyose => D-Galactose + Raffinose. Stachyose + H2O <=> Raffinose + D-Galactose (R03634, EC 3.2.1.22). Catalysed by alpha-galactosidase: Z5721, ATU4665.
- D-Gal alpha 1->6D-Gal alpha 1->6D-Glucose => Melibiose + D-Galactose. D-Gal alpha 1->6D-Gal alpha 1->6D-Glucose + H2O <=> D-Galactose + Melibiose (R05549, EC 3.2.1.22). Catalysed by alpha-galactosidase: Z5721, ATU4665.
- D-Glucose 1-phosphate <=> UDP-glucose. UTP + D-Glucose 1-phosphate <=> Diphosphate + UDP-glucose (R00289, EC 2.7.7.9). Catalysed by UTP--glucose-1-phosphate uridylyltransferase: Y2631 (PBPRA2642), SO1665 (PBPRA2674).
- D-Glucose 1-phosphate <=> alpha-D-Glucose 6-phosphate (R00959, EC 5.4.2.2). Catalysed by phosphoglucomutase: S0616 (PBPRA1040).
- 3-beta-D-Galactosyl-sn-glycerol <=> Glycerol + D-Galactose. 3-beta-D-Galactosyl-sn-glycerol + H2O <=> D-Galactose + Glycerol (R01104, EC 3.2.1.22). Catalysed by alpha-galactosidase: Z5721, ATU4665.
- Epimelibiose <=> D-Mannose + D-Galactose. Epimelibiose + H2O <=> D-Mannose + D-Galactose (R01329, EC 3.2.1.22). Catalysed by alpha-galactosidase: Z5721, ATU4665.
- Melibiitol <=> D-Sorbitol + D-Galactose. Melibiitol + H2O <=> D-Sorbitol + D-Galactose (R02926, EC 3.2.1.22). Catalysed by alpha-galactosidase: Z5721, ATU4665.
- N-Acetyl-D-galactosamine => N-Acetyl-D-galactosamine 6-phosphate. N-Acetyl-D-galactosamine + Protein N(pi)-phospho-L-histidine <=> N-Acetyl-D-galactosamine 6-phosphate + Protein histidine (R08366, EC 2.7.1.-). Catalysed by N-acetylgalactosamine PTS system EIIA component: Z4488 (PBPRB0146), AGAF (PBPRB1041); N-acetylgalactosamine PTS system EIIB component: S3383 (PBPRB0143), ECS4011 (PBPRB1038); N-acetylgalactosamine PTS system EIIC component: PLU0836 (PBPRB0144), AGAC (PBPRB1039); N-acetylgalactosamine PTS system EIID component: Z4487 (PBPRB0145), PLU0837 (PBPRB1040).
- N-Acetyl-D-galactosamine 6-phosphate => D-Galactosamine 6-phosphate. N-Acetyl-D-galactosamine 6-phosphate + H2O <=> D-Galactosamine 6-phosphate + Acetate (R05168, EC 3.5.1.-). Catalysed by N-acetylgalactosamine-6-phosphate deacetylase: NAGA (PBPRB0147), SPYM3_14 (PBPRB1042).
- D-Galactosamine 6-phosphate => D-Tagatose 6-phosphate. D-Galactosamine 6-phosphate + H2O <=> D-Tagatose 6-phosphate + Ammonia (R08365, EC 3.5.99.-). Catalysed by D-galactosamine 6-phosphate deaminase/isomerase: ECS4016 (PBPRB0142).
- D-Galactosamine => D-Galactosamine 6-phosphate. D-Galactosamine + Protein N(pi)-phospho-L-histidine <=> D-Galactosamine 6-phosphate + Protein histidine (R08367, EC 2.7.1.-). Catalysed by N-acetylgalactosamine PTS system EIIA component: Z4488, AGAF.

Modules complete in this genome
- Galactose degradation, Leloir pathway, galactose => alpha-D-glucose-1P (M00632)
- UDP-Gal biosynthesis, Gal => UDP-Gal (M00554)
